Abscisic acid homeostasis

Organism: Corymbia citriodora
Source: Plant Reactome R-CCI-9608520; GO: abscisic acid homeostasis (GO:1902265)

Inferred computationally, by protein orthology, from the curated rice pathway; names of forms and residue numbers follow that pathway's proteins.

Part of: Hormone signaling, transport, and metabolism
Child pathways:
- Abscisic acid biosynthesis

Genes (sub-pathways included) (5): gene-BT93_A1409, gene-BT93_D0214, gene-BT93_D0735, gene-BT93_F2746, gene-BT93_J0369